Protein lipoylation via endogenous pathway in Mycolicibacterium aromaticivorans JS19b1 = JCM 16368

Class: Protein modification. Proteins placed by automatic annotation (unreviewed entries).

Sub-pathway: protein N(6)-(lipoyl)lysine from octanoyl-[acyl-carrier-protein]
Step 1 of 2: lipoyl(octanoyl) transferase (EC 2.3.1.181). Genes: lipB (Y900_023205, A0A064CQ12)
  octanoyl-[ACP] + L-lysyl-[protein] = N(6)-octanoyl-L-lysyl-[protein] + holo-[ACP] + H(+) [RHEA:17665]
Step 2 of 2: lipoyl synthase (EC 2.8.1.8). Genes: lipA (Y900_023200, A0A064CN47)
  [[Fe-S] cluster scaffold protein carrying a second [4Fe-4S](2+) cluster] + N(6)-octanoyl-L-lysyl-[protein] + 2 oxidized [2Fe-2S]-[ferredoxin] + 2 S-adenosyl-L-methionine + 4 H(+) = [[Fe-S] cluster scaffold protein] + N(6)-[(R)-dihydrolipoyl]-L-lysyl-[protein] + 4 Fe(3+) + 2 hydrogen sulfide + 2 5'-deoxyadenosine + 2 L-methionine + 2 reduced [2Fe-2S]-[ferredoxin] [RHEA:16585]
